Glycerophospholipid metabolism - Acinetobacter nosocomialis
KEGG pathway ano00564
Organism: Acinetobacter nosocomialis (Prokaryotes > Bacteria > other Gammaproteobacteria > Acinetobacter)
Projected from a reference pathway through KEGG orthologs, so not all of it need apply to this organism.
Class: Metabolism > Lipid metabolism

Phosphatidylethanolamine (PE) biosynthesis, PA => PS => PE (module M00093, complete in this genome)
Step 1: Phosphatidate => CDP-diacylglycerol. CTP + Phosphatidate <=> Diphosphate + CDP-diacylglycerol (R01799, EC 2.7.7.41). Catalysed by phosphatidate cytidylyltransferase: RR32_07955.
Step 2: CDP-diacylglycerol => Phosphatidylserine. CDP-diacylglycerol + L-Serine <=> CMP + Phosphatidylserine (R01800, EC 2.7.8.8). Catalysed by CDP-diacylglycerol---serine O-phosphatidyltransferase: RR32_02510.
Step 3: Phosphatidylserine => Phosphatidylethanolamine. Phosphatidylserine <=> Phosphatidylethanolamine + CO2 (R02055, EC 4.1.1.65). Catalysed by phosphatidylserine decarboxylase: RR32_00505.

Further reactions
1,2-Diacyl-sn-glycerol => Phosphatidate. ATP + 1,2-Diacyl-sn-glycerol <=> ADP + Phosphatidate (R02240, EC 2.7.1.107). Catalysed by diacylglycerol kinase (ATP): RR32_04195.
Phosphatidylcholine => Choline phosphate + 1,2-Diacyl-sn-glycerol. Phosphatidylcholine + H2O <=> 1,2-Diacyl-sn-glycerol + Choline phosphate (R01312, EC 3.1.4.3). Catalysed by phospholipase C: RR32_07645, RR32_17830.
Phosphatidylcholine => 1-Acyl-sn-glycero-3-phosphocholine. Phosphatidylcholine + H2O <=> 1-Acyl-sn-glycero-3-phosphocholine + Fatty acid (R01315, EC 3.1.1.4). Catalysed by phospholipase A1/A2: RR32_08260.
Phosphatidylcholine => 2-Acyl-sn-glycero-3-phosphocholine. Phosphatidylcholine + H2O <=> 2-Acyl-sn-glycero-3-phosphocholine + Fatty acid (R01316, EC 3.1.1.32). Catalysed by phospholipase A1/A2: RR32_08260.
sn-Glycero-3-phosphocholine => sn-Glycerol 3-phosphate + Choline. sn-Glycero-3-phosphocholine + H2O <=> Choline + sn-Glycerol 3-phosphate (R01030, EC 3.1.4.46). Catalysed by glycerophosphoryl diester phosphodiesterase: RR32_02990.
sn-Glycerol 3-phosphate <=> Glycerone phosphate. sn-Glycerol 3-phosphate + NAD+ <=> Glycerone phosphate + NADH + H+ (R00842, EC 1.1.1.94). Catalysed by glycerol-3-phosphate dehydrogenase (NAD(P)+): RR32_06340.
sn-Glycerol 3-phosphate <=> Glycerone phosphate. sn-Glycerol 3-phosphate + NADP+ <=> Glycerone phosphate + NADPH + H+ (R00844, EC 1.1.1.94). Catalysed by glycerol-3-phosphate dehydrogenase (NAD(P)+): RR32_06340.
sn-Glycerol 3-phosphate <=> Glycerone phosphate. sn-Glycerol 3-phosphate + FAD <=> Glycerone phosphate + FADH2 (R00848, EC 1.1.5.3). Catalysed by glycerol-3-phosphate dehydrogenase: RR32_04165.
sn-Glycerol 3-phosphate => 1-Acyl-sn-glycerol 3-phosphate. sn-Glycerol 3-phosphate + Acyl-CoA <=> 1-Acyl-sn-glycerol 3-phosphate + CoA (R00851, EC 2.3.1.15). Catalysed by glycerol-3-phosphate O-acyltransferase: RR32_02130.
Phosphatidylserine => 2-Acyl-sn-glycero-3-phosphoserine. Phosphatidylserine + H2O <=> 2-Acyl-sn-glycero-3-phosphoserine + Fatty acid (R04034, EC 3.1.1.32). Catalysed by phospholipase A1/A2: RR32_08260.
Phosphatidylethanolamine => Ethanolamine phosphate + 1,2-Diacyl-sn-glycerol. Phosphatidylethanolamine + H2O <=> 1,2-Diacyl-sn-glycerol + Ethanolamine phosphate (R02052, EC 3.1.4.3). Catalysed by phospholipase C: RR32_07645, RR32_17830.
Ethanolamine <=> Acetaldehyde. Ethanolamine <=> Acetaldehyde + Ammonia (R00749, EC 4.3.1.7). Catalysed by ethanolamine ammonia-lyase large subunit: RR32_07325; ethanolamine ammonia-lyase small subunit: RR32_07320.
Phosphatidylethanolamine => 1-Acyl-sn-glycero-3-phosphoethanolamine. Phosphatidylethanolamine + H2O <=> 1-Acyl-sn-glycero-3-phosphoethanolamine + Fatty acid (R02053, EC 3.1.1.4). Catalysed by phospholipase A1/A2: RR32_08260.
sn-Glycero-3-phosphoethanolamine => Ethanolamine + sn-Glycerol 3-phosphate. sn-Glycero-3-phosphoethanolamine + H2O <=> Ethanolamine + sn-Glycerol 3-phosphate (R01470, EC 3.1.4.46). Catalysed by glycerophosphoryl diester phosphodiesterase: RR32_02990.
Phosphatidylethanolamine => 2-Acyl-sn-glycero-3-phosphoethanolamine. Phosphatidylethanolamine + H2O <=> 2-Acyl-sn-glycero-3-phosphoethanolamine + Fatty acid (R02054, EC 3.1.1.32). Catalysed by phospholipase A1/A2: RR32_08260.
CDP-diacylglycerol => Phosphatidylglycerophosphate. CDP-diacylglycerol + sn-Glycerol 3-phosphate <=> CMP + Phosphatidylglycerophosphate (R01801, EC 2.7.8.5). Catalysed by CDP-diacylglycerol---glycerol-3-phosphate 3-phosphatidyltransferase: RR32_16515.
Phosphatidylglycerophosphate => Phosphatidylglycerol. Phosphatidylglycerophosphate + H2O <=> Phosphatidylglycerol + Orthophosphate (R02029, EC 3.1.3.27). Catalysed by phosphatidylglycerophosphatase A: RR32_00440.
Phosphatidylglycerol => 1,2-Diacyl-sn-glycerol + 1,2-Diacyl-sn-glycerol. Phosphatidylglycerol + H2O <=> 1,2-Diacyl-sn-glycerol + sn-Glycerol 3-phosphate (R02027, EC 3.1.4.3). Catalysed by phospholipase C: RR32_07645, RR32_17830.
Phosphatidylglycerol => Cardiolipin. Phosphatidylglycerol + Phosphatidylethanolamine <=> Cardiolipin + Ethanolamine (R11062, EC 2.7.8.-). Catalysed by cardiolipin synthase C: RR32_02680, RR32_09075.

Modules complete in this genome
Phosphatidylethanolamine (PE) biosynthesis, PA => PS => PE (M00093)
